Protein neddylation in Elaeis guineensis

Class: Protein modification. Proteins placed by automatic annotation (unreviewed entries).

Other members. Genes: LOC105046818 (A0A6I9RIP8), LOC105060447 (A0A6I9SEN0)
